Organism: Acetobacter fabarum. Proteins placed by automatic annotation (unreviewed entries).

Sub-pathway: acetyl-CoA from acetate
Step 1 of 2: acetate kinase (EC 2.7.2.1). Genes: ackA (B8X00_00015, A0A269Y0X5)
  acetate + ATP = acetyl phosphate + ADP [RHEA:11352]

Pathway: acetyl-CoA biosynthesis (metabolic intermediate biosynthesis) in Acetobacter fabarum.
